A KEGG organism pathway
Organism: Notothenia coriiceps (black rockcod) (Eukaryotes > Animals > Fishes > other Teleostei)
Derived from the reference map by orthology, which does not show that the pathway is active here.

## Interactions and regulation (reference wiring, genes placed by orthology)
- The complex of wasf1 + abi2 + brk1 + nckap1l + cyfip2/104957138 [CYFIP] activates arpc4 group (arpc4, arpc3, arpc1a, arpc1b, actr3, actr2, arpc2, 104955372 [ARPC5], 104949942 [ARPC4], 104960023 [ARPC3], 104946044 [ACTR3], 104949745 [ACTR3], 104951274 [ACTR2]).
- arpc4 group activates actb/104965067 [ACTB_G1].
- wnt4 group (wnt4, wnt1, wnt3, wnt3a, wnt5a, wnt6b, wnt7ba, wnt7ab, wnt10a, wnt10b, wnt11, wnt9b, wnt9a, 104941051 [WNT4], 104941568 [WNT2], 104955515 [WNT7]) activates fzd9b group (fzd9b, fzd10, fzd2, fzd5, fzd3b, fzd4, fzd6, 104956203 [FZD5_8], 104960242 [FZD5_8], 104941384 [FZD3], 104958298 [FZD1_7], 104966043 [FZD1_7]).
- fzd9b group activates dvl3b/dvl1a.
- dvl3b/dvl1a inhibits the complex of gsk3ba + axin2/104952093 [AXIN1]/104959715 [AXIN2] + apc/104945360 [APC].
- cdh2 group (cdh2, cdh7a, cdh16, cdh17, cdh20, cdh26.1, cdh23, cdh22, 104949831 [CDH4], 104955428 [CDH4], 104961439 [CDH6], 104967303 [CDH8], 104944389 [CDH10], 104943819 [CDH11], 104954991 [CDH15], 104956005 [CDH23], 104965112 [CDH1]) dissociates from ctnnd1/104950723 [CTNND1]/104961051 [CTNND2] and ctnnb1.
- ctnnd1/104950723 [CTNND1]/104961051 [CTNND2] inhibits 104941569 [RHOA] group (104941569 [RHOA], 104942029 [RHOA], 104949002 [RHOA], 104955117 [RHOA], 104956202 [RHOA]).
- 104941569 [RHOA] group activates rock2a/104956174 [ROCK2].
- rock2a/104956174 [ROCK2] indirectly activates ikbkb/104961343 [IKBKA].
- ikbkb/104961343 [IKBKA] activates 104945039 [NFKBIA]/104952422 [NFKBIA] by phosphorylation.
- 104945039 [NFKBIA]/104952422 [NFKBIA] dissociates from rela.
- ctnnb1 indirectly activates ctnnb1.
- ctnnb1 dissociates from ctnna1/104942579 [CTNNA]/104949706 [CTNNA].
- ctnnb1 activates the complex of tcf7 group (tcf7, tcf7l2, tcf7l1b, 104953587 [LEF1]) + crebbp/104967661 [EP300].
- ctnna1/104942579 [CTNNA]/104949706 [CTNNA] inhibits ikbkb/104961343 [IKBKA].
- gsk3ba inhibits ctnnb1 by phosphorylation.
- The complex of pcdh2a39/104968170 [PCDHA] + pcdhgc5 inhibits ptk2bb and 104942825 [PTK2].
- ptk2bb inhibits 104943295 [RAC1]/104965188 [RAC3].
- ptk2bb inhibits gsk3ba by phosphorylation.
- 104943295 [RAC1]/104965188 [RAC3] activates wasf1.
- pcdhgc5 indirectly activates axin2/104952093 [AXIN1]/104959715 [AXIN2].
- axin2/104952093 [AXIN1]/104959715 [AXIN2] activates the complex of gsk3ba + apc/104945360 [APC].
- pcdhgc5 inhibits ctnnb1.
- ppp1r1b/104943469 [PPP1R1B] inhibits ppp1caa group (ppp1caa, 104953113 [PPP1C], 104965148 [PPP1C], 104965782 [PPP1C], 104966956 [PPP1C]).
- cdh2 group binds ctnnb1, 104963198 [JUP] and ctnnd1/104950723 [CTNND1]/104961051 [CTNND2].
- cdh2 group activates erbb2, fgfr1a/104959008 [FGFR1], kdr/104959310 [FLT4] and pdgfra/pdgfrb.
- ctnnd1/104950723 [CTNND1]/104961051 [CTNND2] activates arhgap35b/arhgap35a.
- arhgap35b/arhgap35a inhibits 104941569 [RHOA] group.
- 104963198 [JUP] binds ctnna1/104942579 [CTNNA]/104949706 [CTNNA].
- ctnna1/104942579 [CTNNA]/104949706 [CTNNA] binds ajuba group (ajuba, wtip, limd1a, 104952599 [AJUBA]), actb/104965067 [ACTB_G1] and fmn1 group (fmn1, tjp1a, tjp1b, 104956268 [LIMA1], 104967026 [LIMA1], 104943472 [VCL], 104961346 [VCL], 104948803 [ACTN1_4], 104961894 [ACTN1_4]).
- ctnna1/104942579 [CTNNA]/104949706 [CTNNA] activates the complex of wwc1 + nf2a/nf2b.
- ajuba group indirectly activates the complex of tead3a group (tead3a, tead4, tead1b, 104941407 [TEAD], 104961205 [TEAD]) + yap1/104964662 [YAP1].
- ajuba group inhibits lats1.
- lats1 inhibits the complex of tead3a group + yap1/104964662 [YAP1] by phosphorylation.
- fmn1 group binds actb/104965067 [ACTB_G1].
- ctnnb1 binds ctnna1/104942579 [CTNNA]/104949706 [CTNNA].
- wwc1 activates lats1.
- nf2a/nf2b activates the complex of sav1 + stk3.
- The complex of sav1 + stk3 activates lats1 by phosphorylation.
- pcdh7b group (pcdh7b, pcdh11, pcdh20l, pcdh20, pcdh9, pcdh7a, pcdh1a, 104943204 [PCDHD1]) inhibits ppp1caa group and ctnnb1.
- pcdh8.2 group (pcdh8.2, pcdh8.1, pcdh17, pcdh18a, pcdh18b, pcdh19, 104945984 [PCDH12_17_18], 104947499 [PCDH12_17_18], 104951883 [PCDH12_17_18], 104967574 [PCDH12_17_18], 104968174 [PCDH12_17_18]) indirectly activates the complex of gsk3ba + apc/104945360 [APC].
- pcdh8.2 group binds cdh2/104943819 [CDH11].
- mapk12b/mapk13/mapk14a activates the complex of cdh2 + pcdh8.2 group.
- erbb2 indirectly activates rras2 group (rras2, mras, hrasa, kras, 104946656 [RRAS2], 104950842 [KRAS]).
- rras2 group activates raf1a.
- raf1a activates map2k1/map2k2a/104965132 [MAP2K2] by phosphorylation.
- map2k1/map2k2a/104965132 [MAP2K2] activates mapk3/mapk1 by phosphorylation.
- pcdh8.2 group binds cdh2 and the complex of wasf1 + abi2 + brk1 + nckap1l + cyfip2/104957138 [CYFIP].
- The complex of wasf1 + abi2 + brk1 + nckap1l + cyfip2/104957138 [CYFIP] activates arpc4 group.
- actb/104965067 [ACTB_G1] indirectly activates cdh2 and gabrr3a group (gabrr3a, gabra6a, gabra4, gabra1, gabrb2a, gabrd, gabrg1, gabrg2, gabrb4, 104957585 [GABRR], 104963646 [GABRR], 104946646 [GABRA], 104965373 [GABRA], 104965374 [GABRA], 104965963 [GABRA], 104968051 [GABRA], 104945488 [GABRB], 104946648 [GABRB], 104965166 [GABRB], 104966477 [GABRB]).
- pcdh8.2 group binds gabrr3a group.
- pkp1a/104941337 [PKP1] inhibits the complex of ywhaq group (ywhaq, ywhag2, 104949974 [YWHAB_Q_Z], 104956317 [YWHAB_Q_Z], 104961284 [YWHAB_Q_Z], 104966697 [YWHAB_Q_Z], 104951472 [YWHAG_H]) + yap1/104964662 [YAP1].
- shoc2 activates rras2 group.
- pcdh15a binds cdh23/104956005 [CDH23].
- cdh23/104956005 [CDH23] binds ush1c/ush1ga/104952591 [USH1G].
- ush1c/ush1ga/104952591 [USH1G] binds myo1ha group (myo1ha, myo1g, myo1ca, myo1hb, myo1ea, myo1b, myo1f, 104966375 [MYO1]).
- cdh23/104956005 [CDH23] binds pcdh15a.
- pcdh15a binds the complex of lhfpl3 group (lhfpl3, lhfpl5a, lhfpl6, lhfpl5b, lhfpl2, 104948667 [LHFPL], 104956252 [LHFPL], 104960979 [LHFPL]) + tmie + tmc7 group (tmc7, tmc6b, tmc4, tmc1, tmc2a, 104956008 [TMC], 104961757 [TMC]) + cib2/104943346 [CIB2].
- wnt4 group activates fzd9b group.
- fzd9b group indirectly activates ctnnb1.
- ctnnb1 activates the complex of tcf7 group + crebbp/104967661 [EP300].
- The complex of 104949493 [DSG2]/104955698 [DSG2]/104956970 [DSG2] + dsc2l binds the complex of pkp3 group (pkp3, pkp1a, 104964593 [PKP3], 104941337 [PKP1]) + 104949487 [DSP] + 104963198 [JUP].
- The complex of 104949493 [DSG2]/104955698 [DSG2]/104956970 [DSG2] + dsc2l indirectly activates gja1b and scn3b group (scn3b, scn1b, scn2b, scn4b, 104949122 [SCN1B], 104962026 [SCN5A]).
- The complex of pkp3 group + 104949487 [DSP] + 104963198 [JUP] binds krt99 group (krt99, des, desma, vim, 104946702 [KRT1], 104947299 [KRT1], 104947365 [KRT1], 104949572 [KRT1], 104949756 [KRT1], 104951871 [KRT1], 104952161 [KRT1], 104952162 [KRT1], 104960955 [KRT1], 104963760 [KRT1], 104964071 [KRT1], 104967838 [KRT1], 104951482 [KRT2], 104956308 [KRT2], 104959359 [KRT2]).
- 104963198 [JUP] inhibits ctnnb1.
- dchs2 group (dchs2, 104943853 [DCHS1_2], 104946755 [DCHS1_2], 104967747 [DCHS1_2], 104967748 [DCHS1_2]) binds 104953884 [FAT4]/104967208 [FAT4]/104967626 [FAT4].
- 104953884 [FAT4]/104967208 [FAT4]/104967626 [FAT4] binds amotl2a/104957875 [AMOTL], the complex of mpdz/104962067 [MPDZ]/104963498 [MPDZ] + pals1b and rereb/104950364 [RERE].
- celsr3/celsr2/104945222 [CELSR2] binds the complex of celsr3/celsr2/104945222 [CELSR2] + vangl2.
- fat1a binds rereb/104950364 [RERE] and abi2 group (abi2, nckap1l, cyfip2, brk1, wasf1, 104957138 [CYFIP]).
- wnt5a/wnt11 activates the complex of celsr3/celsr2/104945222 [CELSR2] + fzd9b group.
- The complex of celsr3/celsr2/104945222 [CELSR2] + fzd9b group activates dvl3b/dvl1a.
- dvl3b/dvl1a activates daam1/daam2/104949990 [DAAM].
- dvl3b/dvl1a indirectly activates 104943295 [RAC1]/104965188 [RAC3].
- daam1/daam2/104949990 [DAAM] dissociates from 104941569 [RHOA] group.
- 104941569 [RHOA] group indirectly activates mapk10/mapk8a/mapk9.
- 104943295 [RAC1]/104965188 [RAC3] indirectly activates mapk10/mapk8a/mapk9.

## Genes
- 104941568: protein Wnt-2b-A isoform X1 [K00182]
- wnt3 (104961604): wingless-type MMTV integration site family, member 3 [K00312]
- wnt3a (104963888): wingless-type MMTV integration site family, member 3 [K00312]
- 104941051: wingless-type MMTV integration site family, member 4 [K00408]
- wnt4 (104953830): wingless-type MMTV integration site family, member 4 [K00408]
- wnt5a (104946406): wingless-type MMTV integration site family, member 5 [K00444]
- wnt6b (104943745): wingless-type MMTV integration site family, member 6 [K00445]
- 104955515: wingless-type MMTV integration site family, member 7 [K00572]
- wnt7ba (104966327): wingless-type MMTV integration site family, member 7 [K00572]
- wnt7ab (104966749): wingless-type MMTV integration site family, member 7 [K00572]
- wnt9b (104944884): wingless-type MMTV integration site family, member 9 [K01064]
- wnt9a (104963889): wingless-type MMTV integration site family, member 9 [K01064]
- wnt10a (104942513): wingless-type MMTV integration site family, member 10 [K01357]
- wnt10b (104956880): wingless-type MMTV integration site family, member 10 [K01357]
- wnt11 (104956246): wingless-type MMTV integration site family, member 11 [K01384]
- 104945360: adenomatous polyposis coli protein 2-like [K02085]
- apc (104953209): LOW QUALITY PROTEIN: adenomatous polyposis coli protein [K02085]
- ctnnb1 (104956224): catenin beta 1 [K02105]
- 104952093: axin-1-like [K02157]
- fzd2 (104961896): frizzled-2 [K02235]
- 104941384: frizzled-3-like [K02329]
- fzd3b (104966905): frizzled-3-like [K02329]
- dvl3b (104944508): segment polarity protein dishevelled [K02353]
- dvl1a (104959987): segment polarity protein dishevelled [K02353]
- fzd4 (104952661): frizzled-4 [K02354]
- fzd5 (104950716): frizzled-5-like [K02375]
- 104956203: frizzled-8-like [K02375]
- 104960242: frizzled-8-like [K02375]
- fzd6 (104967065): frizzled-6 [K02376]
- 104958298: frizzled-1-like [K02432]
- 104966043: frizzled-7-A-like [K02432]
- tcf7 (104960861): transcription factor 7 [K02620]
- hrasa (104948001): GTPase HRas [K02833]
- fzd9b (104945227): frizzled-9 [K02842]
- fzd10 (104950386): frizzled-10 [K02842]
- gsk3ba (104952807): glycogen synthase kinase-3 beta isoform X1 [K03083; EC 2.7.11.26]
- wnt1 (104956879): wingless-type MMTV integration site family, member 1 [K03209]
- 104959008: fibroblast growth factor receptor 1-A-like [K04362; EC 2.7.10.1]
- fgfr1a (104963581): fibroblast growth factor receptor 1-A-like isoform X1 [K04362; EC 2.7.10.1]
- pdgfra (104947073): platelet-derived growth factor receptor alpha [K04363; EC 2.7.10.1]
- raf1a (104958741): RAF proto-oncogene serine/threonine-protein kinase isoform X1 [K04366; EC 2.7.11.1]
- map2k1 (104967860): dual specificity mitogen-activated protein kinase kinase 1 [K04368; EC 2.7.12.2]
- map2k2a (104963431): dual specificity mitogen-activated protein kinase kinase 2 [K04369; EC 2.7.12.2]
- 104965132: mitogen-activated protein kinase kinase 2 [K04369; EC 2.7.12.2]
- mapk3 (104942729): mitogen-activated protein kinase 1-like [K04371; EC 2.7.11.24]
- mapk1 (104953360): mitogen-activated protein kinase 1 [K04371; EC 2.7.11.24]
- axin2 (104951344): axin 2 [K04385]
- 104959715: axin 2 [K04385]
- 104943295: ras-related C3 botulinum toxin substrate 1-like [K04392]
- 104948836: cell division control protein 42 homolog [K04393]
- 104949687: cell division control protein 42 homolog [K04393]
- cdc42 (104961355): cell division control protein 42 homolog isoform X1 [K04393]
- stk3 (104942286): serine/threonine kinase 3 [K04412]
- mapk10 (104954536): mitogen-activated protein kinase 10 isoform X1 [K04440; EC 2.7.11.24]
- mapk8a (104962527): mitogen-activated protein kinase 8 isoform X1 [K04440; EC 2.7.11.24]
- mapk9 (104965693): mitogen-activated protein kinase 9 [K04440; EC 2.7.11.24]
- mapk12b (104954154): mitogen-activated protein kinase 12-like [K04441; EC 2.7.11.24]
- mapk13 (104963623): mitogen-activated protein kinase 13-like [K04441; EC 2.7.11.24]
- mapk14a (104964410): mitogen-activated protein kinase 14A isoform X1 [K04441; EC 2.7.11.24]
- 104961343: inhibitor of nuclear factor kappa-B kinase subunit alpha-like isoform X1 [K04467; EC 2.7.11.10]
- tcf7l1b (104946533): transcription factor 7-like 1 isoform X1 [K04490]
- tcf7l2 (104943463): transcription factor 7-like 2 isoform X1 [K04491]
- 104953587: lymphoid enhancer-binding factor 1-like [K04492]
- crebbp (104960178): CREB-binding protein [K04498; EC 2.3.1.48]
- 104967661: histone acetyltransferase p300-like [K04498; EC 2.3.1.48]
- vangl2 (104965865): vang-like protein 2 [K04510]
- 104949990: disheveled-associated activator of morphogenesis 1-like [K04512]
- daam1 (104951085): disheveled-associated activator of morphogenesis 1 [K04512]
- daam2 (104954615): disheveled-associated activator of morphogenesis 2 isoform X1 [K04512]
- 104941569: rho-related GTP-binding protein RhoC-like [K04513]
- 104942029: transforming protein RhoA-like [K04513]
- 104949002: transforming protein RhoA [K04513]
- 104955117: transforming protein RhoA-like [K04513]
- 104956202: transforming protein RhoA-like isoform X1 [K04513]
- 104945222: cadherin EGF LAG seven-pass G-type receptor 2-like [K04601]
- celsr2 (104952410): cadherin EGF LAG seven-pass G-type receptor 2 [K04601]
- celsr3 (104941326): cadherin EGF LAG seven-pass G-type receptor 3 [K04602]
- 104945039: NF-kappa-B inhibitor alpha-like [K04734]
- 104952422: NF-kappa-B inhibitor alpha-like [K04734]
- rela (104965780): LOW QUALITY PROTEIN: transcription factor p65 [K04735]
- 104962026: voltage-gated sodium channel type V alpha [K04838]
- 104949122: voltage-gated sodium channel type I beta [K04845]
- scn1b (104962010): voltage-gated sodium channel type I beta [K04845]
- scn2b (104966324): voltage-gated sodium channel type II beta [K04846]
- scn3b (104965244): voltage-gated sodium channel type III beta [K04847]
- scn4b (104957788): voltage-gated sodium channel type IV beta [K04848]
- erbb2 (104946774): receptor tyrosine-protein kinase erbB-2 isoform X1 [K05083; EC 2.7.10.1]
- pdgfrb (104965701): platelet-derived growth factor receptor beta [K05089; EC 2.7.10.1]
- 104959310: FMS-like tyrosine kinase 4 [K05097; EC 2.7.10.1]
- kdr (104947077): kinase insert domain protein receptor [K05098; EC 2.7.10.1]
- 104947717: RYK receptor-like tyrosine kinase [K05128; EC 2.7.10.1]
- 104946646: gamma-aminobutyric acid receptor subunit alpha-5-like [K05175]
- gabra6a (104954934): gamma-aminobutyric acid receptor subunit alpha-6 [K05175]
- gabra4 (104964893): gamma-aminobutyric acid receptor subunit alpha-4-like [K05175]
- 104965373: gamma-aminobutyric acid receptor subunit alpha-2-like [K05175]
- 104965374: gamma-aminobutyric acid receptor subunit alpha-2-like [K05175]
- 104965963: gamma-aminobutyric acid receptor subunit alpha-6-like [K05175]
- gabra1 (104965974): gamma-aminobutyric acid receptor subunit alpha-1 isoform X1 [K05175]
- 104968051: gamma-aminobutyric acid receptor subunit alpha-3-like isoform X1 [K05175]
- 104945488: gamma-aminobutyric acid receptor subunit beta-3-like [K05181]
- 104946648: gamma-aminobutyric acid receptor subunit beta-3-like [K05181]
- gabrb2a (104954933): gamma-aminobutyric acid receptor subunit beta-2 isoform X1 [K05181]
- 104965166: gamma-aminobutyric acid receptor subunit beta-1-like [K05181]
- 104966477: gamma-aminobutyric acid receptor subunit beta-2-like [K05181]
- gabrd (104967485): gamma-aminobutyric acid receptor subunit delta [K05184]
- gabrg1 (104943670): gamma-aminobutyric acid receptor subunit gamma-1-like [K05186]
- gabrg2 (104965924): gamma-aminobutyric acid receptor subunit gamma-2 isoform X1 [K05186]
- 104957585: gamma-aminobutyric acid receptor subunit rho-2 [K05190]
- 104963646: gamma-aminobutyric acid receptor subunit rho-1-like [K05190]
- gabrr3a (104965979): gamma-aminobutyric acid receptor subunit rho-3 [K05190]
- gabrb4 (104951091): gamma-aminobutyric acid receptor subunit beta-4-like [K05192]
- rereb (104941847): arginine-glutamic acid dipeptide repeats protein-like isoform X1 [K05628]
- 104950364: arginine-glutamic acid dipeptide repeats protein-like isoform X1 [K05628]
- 104965112: B-cadherin-like [K05689]
- 104950723: catenin (cadherin-associated protein), delta 1 [K05690]
- ctnnd1 (104961171): catenin (cadherin-associated protein), delta 1 [K05690]
- 104942579: catenin alpha-2 [K05691]
- 104949706: catenin alpha-2-like [K05691]
- ctnna1 (104959834): catenin alpha-1 [K05691]
- actb (104951171): actin, cytoplasmic 1 [K05692]
- 104965067: actin, cytoplasmic 3-like [K05692]
- 104948803: alpha-actinin-4-like [K05699]
- 104961894: LOW QUALITY PROTEIN: alpha-actinin-1-like [K05699]
- 104943472: vinculin [K05700]
- 104961346: vinculin-like isoform X1 [K05700]
- tjp1a (104952246): tight junction protein ZO-1-like [K05701]
- tjp1b (104960119): LOW QUALITY PROTEIN: tight junction protein ZO-1 [K05701]
- 104942825: focal adhesion kinase 1-like [K05725; EC 2.7.10.2]
- arhgap35b (104954445): rho GTPase-activating protein 35-like [K05732]
- arhgap35a (104956820): rho GTPase-activating protein 35 [K05732]
- 104957138: cytoplasmic FMR1-interacting protein 2-like [K05749]
- cyfip2 (104965425): cytoplasmic FMR1-interacting protein 1 homolog [K05749]
- nckap1l (104954770): NCK-associated protein 1 [K05750]
- abi2 (104956267): abl interactor 2 [K05751]
- brk1 (104965621): chromosome 3 open reading frame 10 [K05752]
- wasf1 (104961975): wiskott-Aldrich syndrome protein family member 1 isoform X1 [K05753]
- 104955372: actin-related protein 2/3 complex subunit 5-like [K05754]
- 104949942: actin-related protein 2/3 complex subunit 4 [K05755]
- arpc4 (104967102): actin-related protein 2/3 complex subunit 4 [K05755]
- 104960023: actin-related protein 2/3 complex subunit 3-like [K05756]
- arpc3 (104960029): actin-related protein 2/3 complex subunit 3 [K05756]
- arpc1a (104947298): actin-related protein 2/3 complex subunit 1A [K05757]
- arpc1b (104962380): actin-related protein 2/3 complex subunit 1B [K05757]
- arpc2 (104959677): actin-related protein 2/3 complex subunit 2 isoform X1 [K05758]
- ptk2bb (104964448): focal adhesion kinase 2 [K05871; EC 2.7.10.2]
- pals1b (104950060): MAGUK p55 subfamily member 5 isoform X1 [K06091]
- 104962067: multiple PDZ domain protein-like [K06095]
- mpdz (104963497): multiple PDZ domain protein-like [K06095]
- 104963498: multiple PDZ domain protein-like [K06095]
- 104957875: LOW QUALITY PROTEIN: angiomotin-like 2a [K06104]
- amotl2a (104959458): angiomotin-like 2a [K06104]
- psenen (104961386): presenilin enhancer 2 [K06170]
- aph1b (104954951): gamma-secretase subunit APH-1 [K06172]
- ppp1caa (104943997): serine/threonine-protein phosphatase alpha-2 isoform [K06269; EC 3.1.3.16]
- 104953113: serine/threonine-protein phosphatase alpha-2 isoform-like [K06269; EC 3.1.3.16]
- 104965148: serine/threonine-protein phosphatase PP1-beta catalytic subunit-like [K06269; EC 3.1.3.16]
- 104965782: serine/threonine-protein phosphatase PP1-beta catalytic subunit [K06269; EC 3.1.3.16]
- 104966956: serine/threonine-protein phosphatase PP1-beta catalytic subunit isoform X1 [K06269; EC 3.1.3.16]
- adam10a (104960057): disintegrin and metalloproteinase domain-containing protein 10 [K06704; EC 3.4.24.81]
- 104960084: disintegrin and metalloproteinase domain-containing protein 10-like [K06704; EC 3.4.24.81]
- cdh2 (104959304): cadherin-2 [K06736]
- 104949831: cadherin-4-like [K06797]
- 104955428: cadherin-4-like [K06797]
- 104961439: cadherin-6-like [K06798]
- cdh7a (104960429): cadherin-7 [K06799]
- 104967303: cadherin-8-like [K06800]
- 104944389: cadherin-9-like [K06802]
- 104943819: cadherin-11-like [K06803]
- cdh20 (104961108): cadherin-20 [K06807]
- 104954991: LOW QUALITY PROTEIN: cadherin-15-like [K06809]
- cdh16 (104947002): cadherin-16 [K06810]
- cdh17 (104952979): cadherin-17 [K06811]
- cdh22 (104946692): cadherin-22 [K06812]
- cdh23 (104956004): cadherin-23-like [K06813]
- 104956005: cadherin-23-like [K06813]
- ikbkb (104956687): inhibitor of nuclear factor kappa-B kinase subunit beta [K07209; EC 2.7.11.10]
- gja1b (104941090): gap junction alpha-1 protein [K07372]
- 104949493: desmoglein-2-like isoform X1 [K07597]
- 104955698: desmoglein-2-like [K07597]
- 104956970: uncharacterized protein LOC104956970 [K07597]
- dsc2l (104949491): desmocollin-2-like [K07601]
- 104946702: keratin, type I cytoskeletal 18-like [K07604]
- 104947299: keratin, type I cytoskeletal 13-like [K07604]
- 104947365: keratin, type I cytoskeletal 13-like [K07604]
- 104949572: keratin, type I cytoskeletal 18-like [K07604]
- 104949756: keratin, type I cytoskeletal 13-like [K07604]
- 104951871: keratin, type I cytoskeletal 18-like [K07604]
- 104952161: keratin, type I cytoskeletal 18-like [K07604]
- 104952162: keratin, type I cytoskeletal 18-like [K07604]
- 104960955: keratin, type I cytoskeletal 19-like [K07604]
- krt99 (104962106): keratin, type I cytoskeletal 19-like [K07604]
- 104963760: keratin, type I cytoskeletal 13-like [K07604]
- 104964071: keratin, type I cytoskeletal 19-like isoform X1 [K07604]
- 104967838: keratin, type I cytoskeletal 18-like [K07604]
- 104951482: keratin, type II cytoskeletal cochleal-like [K07605]
- 104956308: intermediate filament protein ON3-like [K07605]
- 104959359: keratin, type II cytoskeletal 8-like [K07605]
- vim (104962915): vimentin [K07606]
- des (104941964): desmin [K07610]
- desma (104966922): desmin-like [K07610]
- 104950842: GTPase HRas-like [K07827]
- kras (104968078): GTPase KRas isoform X1 [K07827]
- 104946656: ras-related protein R-Ras-like [K07830]
- rras2 (104964398): ras-related protein R-Ras2 isoform X1 [K07830]
- mras (104957687): ras-related protein M-Ras [K07831]
- 104965188: Ras-related C3 botulinum toxin substrate 3 [K07861]
- lats1 (104962149): serine/threonine-protein kinase LATS1/2 [K08791; EC 2.7.11.1]
- 104941407: transcriptional enhancer factor TEF-5-like [K09448]
- tead3a (104941575): transcriptional enhancer factor TEF-5 [K09448]
- tead4 (104955587): transcriptional enhancer factor TEF-3 [K09448]
- 104961205: transcriptional enhancer factor TEF-1-like [K09448]
- tead1b (104962998): transcriptional enhancer factor TEF-1-like [K09448]
- 104963198: junction plakoglobin-like [K10056]
- myo1ha (104945027): unconventional myosin-Ih-like [K10356]
- myo1g (104946614): unconventional myosin-Ig-like [K10356]
- myo1ca (104954468): unconventional myosin-Ic-like isoform X1 [K10356]
- myo1hb (104958914): unconventional myosin-Ih-like [K10356]
- myo1ea (104960060): unconventional myosin-Ie-like [K10356]
- myo1b (104963615): unconventional myosin-Ib isoform X1 [K10356]
- myo1f (104965714): unconventional myosin-If [K10356]
- 104966375: unconventional myosin-Id-like [K10356]
- fmn1 (104950588): formin-1 [K10367]
- 104949487: desmoplakin-like isoform X1 [K10381]
- 104941337: plakophilin-1-like [K10387]
- pkp1a (104941555): plakophilin-1 [K10387]
- 104943469: protein phosphatase 1 regulatory subunit 1B-like [K15494]
- ppp1r1b (104949151): protein phosphatase 1 regulatory subunit 1B-like isoform X1 [K15494]
- 104949974: 14-3-3 protein beta/alpha-1-like [K16197]
- ywhaq (104953611): 14-3-3 protein theta [K16197]
- 104956317: 14-3-3 protein beta/alpha-1 [K16197]
- 104961284: 14-3-3 protein beta/alpha-A-like [K16197]
- 104966697: 14-3-3-like protein [K16197]
- 104951472: 14-3-3 protein gamma-1-like [K16198]
- ywhag2 (104967582): 14-3-3 protein gamma [K16198]
- pcdh2a39 (104959671): protocadherin alpha-C2-like [K16493]
- 104968170: protocadherin alpha-C2-like [K16493]
- pcdhgc5 (104945675): protocadherin gamma-C5 [K16497]
- 104943204: protocadherin-1-like [K16498]
- pcdh7b (104944171): protocadherin-7 isoform X1 [K16498]
- pcdh11 (104946172): protocadherin-11 X-linked-like isoform X1 [K16498]
- pcdh20l (104948493): protocadherin-20-like [K16498]
- pcdh20 (104950899): protocadherin-20 [K16498]
- pcdh9 (104953733): protocadherin-9 [K16498]
- pcdh7a (104957016): protocadherin-7-like [K16498]
- pcdh1a (104963652): protocadherin-1-like [K16498]
- 104945984: protocadherin-10-like [K16499, K28836]
- pcdh8.2 (104947498): protocadherin-8-like [K16499, K28835]
- 104947499: protocadherin-17-like isoform X1 [K16499]
- pcdh8.1 (104947529): protocadherin-8-like [K16499, K28835]
- pcdh17 (104949434): protocadherin-17-like isoform X1 [K16499]
- 104951883: protocadherin-10-like isoform X1 [K16499, K28836]
- pcdh18a (104957080): protocadherin-18-like isoform X1 [K16499]
- pcdh18b (104962718): protocadherin-18-like [K16499]
- pcdh19 (104965890): protocadherin-19 isoform X1 [K16499, K28837]
- 104967574: protocadherin-10-like [K16499, K28836]
- 104968174: protocadherin-10-like [K16499, K28836]
- pcdh15a (104955833): protocadherin-15 [K16500]
- fat1a (104946416): protocadherin Fat 1 isoform X1 [K16506]
- 104943853: protocadherin-16-like [K16507]
- 104946755: protocadherin-16-like [K16507]
- dchs2 (104966387): protocadherin-23 [K16507]
- 104967747: protocadherin-16-like [K16507]
- 104967748: protocadherin-16-like [K16507]
- 104953884: LOW QUALITY PROTEIN: protocadherin Fat 4-like [K16669]
- 104967208: protocadherin Fat 4-like [K16669]
- 104967626: protocadherin Fat 4-like [K16669]
- ajuba (104949288): LIM domain-containing protein ajuba [K16682]
- wtip (104949814): Wilms tumor protein 1-interacting protein homolog [K16682]
- 104952599: LIM domain-containing protein ajuba-like [K16682]
- limd1a (104964821): LIM domain-containing protein 1-like [K16682]
- nf2a (104949823): merlin-like [K16684]
- nf2b (104951214): merlin-like [K16684]
- wwc1 (104963185): protein KIBRA [K16685]
- sav1 (104954139): scaffold protein salvador [K16686]
- yap1 (104962615): transcriptional coactivator YAP1 [K16687]
- 104964662: transcriptional coactivator YAP1 [K16687]
- 104951274: actin-related protein 2-B [K17260]
- actr2 (104958382): actin-related protein 2 [K17260]
- 104956174: rho-associated protein kinase 2-like [K17388; EC 2.7.11.39]
- rock2a (104959841): rho-associated protein kinase 2 [K17388; EC 2.7.11.39]
- 104946044: actin-related protein 3-like [K18584]
- 104949745: actin-related protein 3-like [K18584]
- actr3 (104962092): actin-related protein 3 [K18584]
- shoc2 (104958201): leucine-rich repeat protein SHOC2 [K19613]
- ush1c (104940923): harmonin [K21877]
- ush1ga (104944226): Usher syndrome type-1G protein homolog [K21878]
- 104952591: Usher syndrome type-1G protein homolog [K21878]
- tmc7 (104942064): transmembrane channel-like protein 7 [K21988]
- 104956008: transmembrane channel-like protein 8 [K21988]
- tmc6b (104957967): transmembrane channel-like protein 6 [K21988]
- tmc4 (104960454): transmembrane channel-like protein 4 [K21988]
- 104961757: transmembrane channel-like protein 2 [K21988]
- tmc1 (104961758): transmembrane channel-like protein 1 [K21988]
- tmc2a (104968209): transmembrane channel-like protein 2 [K21988]
- cdh26.1 (104958730): cadherin-like protein 26 [K22658]
- 104956268: LIM domain and actin-binding protein 1-like [K23026]
- 104967026: LIM domain and actin-binding protein 1-like [K23026]
- 104961051: catenin delta-2 [K23491]
- 104943346: calcium and integrin-binding family member 2-like isoform X1 [K23837]
- cib2 (104953442): calcium and integrin-binding family member 2 [K23837]
- 104948667: lipoma HMGIC fusion partner-like 2 protein [K23893]
- lhfpl3 (104950114): lipoma HMGIC fusion partner-like 3 protein [K23893]
- lhfpl5a (104951402): tetraspan membrane protein of hair cell stereocilia homolog [K23893]
- lhfpl6 (104952817): lipoma HMGIC fusion partner [K23893]
- 104956252: lipoma HMGIC fusion partner-like 4 protein [K23893]
- 104960979: lipoma HMGIC fusion partner-like 3 protein isoform X1 [K23893]
- lhfpl5b (104965176): tetraspan membrane protein of hair cell stereocilia [K23893]
- lhfpl2 (104967138): lipoma HMGIC fusion partner-like 2 protein [K23893]
- tmie (104942408): transmembrane inner ear expressed protein [K23907]
- pkp3 (104964503): plakophilin 3 [K28841]
- 104964593: plakophilin 3 [K28841]

This pathway is Cadherin signaling - Notothenia coriiceps (black rockcod).
KEGG pathway ncc04519
